A KEGG organism pathway
Organism: Colobus angolensis palliatus (Angola colobus) (Eukaryotes > Animals > Mammals > Primates)
Projected from a reference pathway through KEGG orthologs, so not all of it need apply to this organism.

Interactions and regulation (reference wiring, genes placed by orthology)
  Ethanol inhibits GRIN1 group (GRIN1, GRIN2A, GRIN2B, GRIN2C, GRIN2D, GRIN3A).
  HDAC2 group (HDAC2, HDAC1, HDAC3, HDAC4, HDAC5, HDAC6, HDAC7, HDAC8, HDAC9, HDAC10, HDAC11) binds the complex of 105506940 [H2A] group (105506940 [H2A], 105513876 [H2A], 105515066 [H2A], 105520468 [H2A], 105526749 [H2A], 105526753 [H2A], 105527013 [H2A]) + 105513881 [H2B] group (105513881 [H2B], 105513884 [H2B], 105513906 [H2B], 105519951 [H2B], 105526276 [H2B], 105526726 [H2B], 105526746 [H2B], 105526747 [H2B]).
  HAT1 binds the complex of 105526752 [H4] + 105502618 [H3] group (105502618 [H3], 105515632 [H3], 105515633 [H3], 105526735 [H3], 105526755 [H3], 105526835 [H3]).
  Dopamine activates DRD2 and DRD1.
  DRD2 activates GNAI1 group (GNAI1, GNAI2, GNAI3, GNAO1, GNB1, GNB2, GNB3, GNB5, GNG2, GNG3, GNG5, GNG11, GNG12, GNGT1, GNGT2, 105523712 [GNB4], 105520803 [GNG12]).
  GNAI1 group activates ADCY5.
  ADCY5 activates 3',5'-Cyclic AMP.
  3',5'-Cyclic AMP activates PRKACG/PRKACA/PRKACB.
  PRKACG/PRKACA/PRKACB activates CREB1 group (CREB1, ATF2, ATF4, CREB3L4, CREB3L2, CREB3L3, CREB3, CREB3L1, CREB5, ATF6B) by phosphorylation.
  CREB1 group induces expression of CRH, NPY and BDNF.
  BDNF activates NTRK2.
  DRD1 activates 105506399 [GNAS]/105506400 [GNAS].
  105506399 [GNAS]/105506400 [GNAS] activates ADCY5.
  Ethanol inhibits SLC29A3/SLC29A2/SLC29A1.
  Adenosine activates ADORA2A/ADORA2B.
  ADORA2A/ADORA2B activates 105506399 [GNAS]/105506400 [GNAS].
  SOS1/SOS2 activates HRAS group (HRAS, KRAS, NRAS, 105504520 [NRAS]).
  HRAS group activates ARAF/BRAF/RAF1.
  ARAF/BRAF/RAF1 activates MAP2K1 by phosphorylation.
  MAP2K1 activates MAPK3/MAPK1 by phosphorylation.
  MAPK3/MAPK1 indirectly induces expression of PDYN.
  CALML6 group (CALML6, CALM2, CALML4, CALM1, CALML3, CALML5, CALM3, 105508278 [CALM]) activates CAMKK1/CAMKK2 and HRAS group.
  MAPK3/MAPK1 indirectly activates CREB1 group.
  CREB1 group induces expression of FOSB.
  CAMKK1/CAMKK2 activates CAMK4.
  CAMK4 activates CREB1 group by phosphorylation.
  PKIA inhibits PRKACG/PRKACA/PRKACB.
  PRKACG/PRKACA/PRKACB activates PPP1R1B and GRIN1 group by phosphorylation.
  PPP1R1B inhibits PPP1CC/PPP1CA/PPP1CB.
  PPP1CC/PPP1CA/PPP1CB inhibits GRIN1 group by dephosphorylation.

Genes
  MAOA (105509431): amine oxidase [flavin-containing] A isoform X1 [K00274; EC 1.4.3.4]
  MAOB (105509432): amine oxidase [flavin-containing] B isoform X1 [K00274; EC 1.4.3.4]
  TH (105503232): tyrosine 3-monooxygenase isoform X1 [K00501; EC 1.14.16.2]
  CAMKK1 (105515643): calcium/calmodulin-dependent protein kinase kinase 1 [K00908; EC 2.7.11.17]
  DDC (105515691): aromatic-L-amino-acid decarboxylase isoform X1 [K01593; EC 4.1.1.28, 4.1.1.105]
  CALML6 (105503892): calmodulin-like protein 6 isoform X1 [K02183]
  CALM2 (105507398): calmodulin isoform X1 [K02183]
  105508278: calmodulin-alpha-like [K02183]
  CALML4 (105510515): LOW QUALITY PROTEIN: calmodulin-like protein 4 [K02183]
  CALM1 (105517053): calmodulin isoform X1 [K02183]
  CALML3 (105522538): calmodulin-like protein 3 [K02183]
  CALML5 (105522539): calmodulin-like protein 5 [K02183]
  CALM3 (105526853): calmodulin isoform X1 [K02183]
  HRAS (105503192): GTPase HRas isoform X1 [K02833]
  SOS1 (105507449): son of sevenless homolog 1 [K03099]
  SOS2 (105522392): son of sevenless homolog 2 isoform X1 [K03099]
  DRD1 (105515094): dopamine receptor D1 [K04144]
  DRD2 (105501039): dopamine receptor D2 [K04145]
  ADORA2A (105500436): adenosine receptor A2a [K04266]
  ADORA2B (105523190): adenosine receptor A2b [K04267]
  PRKACG (105516624): cAMP-dependent protein kinase catalytic subunit gamma [K04345; EC 2.7.11.11]
  PRKACA (105519745): cAMP-dependent protein kinase catalytic subunit alpha isoform X1 [K04345; EC 2.7.11.11]
  PRKACB (105521806): cAMP-dependent protein kinase catalytic subunit beta isoform X1 [K04345; EC 2.7.11.11]
  GNG12 (105508084): guanine nucleotide-binding protein G(I)/G(S)/G(O) subunit gamma-12 [K04347]
  105520803: guanine nucleotide-binding protein G(I)/G(S)/G(O) subunit gamma-12-like [K04347]
  BDNF (105507710): brain-derived neurotrophic factor isoform X1 [K04355]
  NTRK2 (105514498): BDNF/NT-3 growth factors receptor isoform X1 [K04360; EC 2.7.10.1]
  GRB2 (105513930): growth factor receptor-bound protein 2 [K04364]
  BRAF (105511179): serine/threonine-protein kinase B-raf [K04365; EC 2.7.11.1]
  RAF1 (105519101): RAF proto-oncogene serine/threonine-protein kinase isoform X1 [K04366; EC 2.7.11.1]
  MAP2K1 (105510526): dual specificity mitogen-activated protein kinase kinase 1 [K04368; EC 2.7.12.2]
  MAPK3 (105505634): mitogen-activated protein kinase 3 isoform X1 [K04371; EC 2.7.11.24]
  MAPK1 (105515489): mitogen-activated protein kinase 1 [K04371; EC 2.7.11.24]
  ATF4 (105527761): cyclic AMP-dependent transcription factor ATF-4 isoform X1 [K04374]
  ATF2 (105513158): cyclic AMP-dependent transcription factor ATF-2 isoform X1 [K04450]
  GNAO1 (105525409): guanine nucleotide-binding protein G(o) subunit alpha isoform X1 [K04534]
  GNB1 (105503945): guanine nucleotide-binding protein G(I)/G(S)/G(T) subunit beta-1 [K04536]
  GNB2 (105513099): guanine nucleotide-binding protein G(I)/G(S)/G(T) subunit beta-2 [K04537]
  105523712: guanine nucleotide-binding protein subunit beta-4 [K04538]
  GNB5 (105502226): guanine nucleotide-binding protein subunit beta-5 [K04539]
  GNG3 (105512258): guanine nucleotide-binding protein G(I)/G(S)/G(O) subunit gamma-3 [K04540]
  GNG5 (105507261): guanine nucleotide-binding protein G(I)/G(S)/G(O) subunit gamma-5 [K04542]
  GNG11 (105521045): guanine nucleotide-binding protein G(I)/G(S)/G(O) subunit gamma-11 [K04546]
  GNGT1 (105521044): guanine nucleotide-binding protein G(T) subunit gamma-T1 [K04548]
  GNGT2 (105524588): guanine nucleotide-binding protein G(I)/G(S)/G(O) subunit gamma-T2 [K04549]
  GNAI1 (105501681): guanine nucleotide-binding protein G(i) subunit alpha-1 [K04630]
  GNAI2 (105509681): guanine nucleotide-binding protein G(i) subunit alpha-2 isoform X1 [K04630]
  GNAI3 (105516095): guanine nucleotide-binding protein G(k) subunit alpha [K04630]
  105506399: neuroendocrine secretory protein 55 [K04632]
  105506400: guanine nucleotide-binding protein G(s) subunit alpha isoform X1 [K04632]
  SLC6A3 (105519692): solute carrier family 6 (neurotransmitter transporter, dopamine) member 3 [K05036]
  GRIN1 (105522794): glutamate receptor ionotropic, NMDA 1 [K05208]
  GRIN2A (105525666): glutamate receptor ionotropic, NMDA 2A isoform X1 [K05209]
  GRIN2B (105520401): glutamate receptor ionotropic, NMDA 2B [K05210]
  GRIN2C (105504901): glutamate receptor ionotropic, NMDA 2C [K05211]
  GRIN2D (105514888): glutamate receptor ionotropic, NMDA 2D [K05212]
  GRIN3A (105518143): glutamate receptor ionotropic, NMDA 3A [K05213]
  NPY (105509347): neuropeptide Y [K05232]
  CRH (105510896): corticotropin-releasing hormone [K05256]
  CAMK4 (105523476): calcium/calmodulin-dependent protein kinase type IV [K05869; EC 2.7.11.17]
  CREB1 (105517357): cyclic AMP-responsive element-binding protein 1 isoform X1 [K05870]
  HDAC2 (105506760): histone deacetylase 2 isoform X1 [K06067; EC 3.5.1.98]
  HDAC1 (105521274): histone deacetylase 1 [K06067; EC 3.5.1.98]
  PPP1CC (105507823): serine/threonine-protein phosphatase PP1-gamma catalytic subunit [K06269; EC 3.1.3.16]
  PPP1CA (105512325): LOW QUALITY PROTEIN: serine/threonine-protein phosphatase PP1-alpha catalytic subunit [K06269; EC 3.1.3.16]
  PPP1CB (105521930): serine/threonine-protein phosphatase PP1-beta catalytic subunit [K06269; EC 3.1.3.16]
  SHC1 (105502016): SHC-transforming protein 1 isoform X1 [K06279]
  CAMKK2 (105516340): calcium/calmodulin-dependent protein kinase kinase 2 isoform X1 [K07359; EC 2.7.11.17]
  GNB3 (105519004): guanine nucleotide-binding protein G(I)/G(S)/G(T) subunit beta-3 [K07825]
  GNG2 (105525968): guanine nucleotide-binding protein G(I)/G(S)/G(O) subunit gamma-2 isoform X1 [K07826]
  KRAS (105515217): GTPase KRas isoform X1 [K07827]
  105504520: GTPase NRas [K07828]
  NRAS (105505387): GTPase NRas [K07828]
  ADCY5 (105517990): adenylate cyclase type 5 isoform X1 [K08045; EC 4.6.1.1]
  SLC18A2 (105501765): MFS transporter, DHA1 family, solute carrier family 18 (vesicular amine transporter), member A1/2 [K08155]
  SLC18A1 (105510160): MFS transporter, DHA1 family, solute carrier family 18 (vesicular amine transporter), member A1/2 [K08155]
  ARAF (105509473): serine/threonine-protein kinase A-Raf [K08845; EC 2.7.11.1]
  FOSB (105526888): protein FosB [K09029]
  CREB5 (105509398): cyclic AMP-responsive element-binding protein 5 isoform X1 [K09047]
  CREB3L4 (105501991): cyclic AMP-responsive element-binding protein 3-like protein 4 isoform X1 [K09048]
  CREB3L2 (105511389): cyclic AMP-responsive element-binding protein 3-like protein 2 [K09048]
  CREB3L3 (105512935): cyclic AMP-responsive element-binding protein 3-like protein 3 [K09048]
  CREB3 (105517772): cyclic AMP-responsive element-binding protein 3 [K09048]
  CREB3L1 (105527110): cyclic AMP-responsive element-binding protein 3-like protein 1 [K09048]
  ATF6B (105513814): cyclic AMP-dependent transcription factor ATF-6 beta [K09049]
  105506940: core histone macro-H2A.1 isoform X1 [K11251]
  105513876: histone H2A type 1 [K11251]
  105515066: histone H2A.V isoform X1 [K11251]
  105520468: histone H2A.J [K11251]
  105526749: histone H2A type 1-D [K11251]
  105526753: histone H2A type 1 [K11251]
  105527013: histone H2A-Bbd type 2/3-like [K11251]
  105513881: histone H2B type 1-N [K11252]
  105513884: histone H2B type 1-M [K11252]
  105513906: histone H2B type 1-K [K11252]
  105519951: histone H2B type 1-J [K11252]
  105526276: histone H2B type 2-F isoform X1 [K11252]
  105526726: histone H2B type 1-A [K11252]
  105526746: histone H2B type 1-M-like [K11252]
  105526747: histone H2B type 1 [K11252]
  105502618: histone H3.3-like [K11253]
  105515632: LOW QUALITY PROTEIN: uncharacterized protein LOC105515632 [K11253]
  105515633: LOW QUALITY PROTEIN: uncharacterized protein LOC105515633 [K11253]
  105526735: histone H3.1 [K11253]
  105526755: histone H3.1 [K11253]
  105526835: uncharacterized protein LOC105526835 [K11253]
  105526752: histone H4 [K11254]
  HAT1 (105514533): histone acetyltransferase type B catalytic subunit [K11303; EC 2.3.1.48]
  HDAC3 (105510108): histone deacetylase 3 [K11404; EC 3.5.1.98]
  HDAC8 (105523864): histone deacetylase 8 isoform X1 [K11405; EC 3.5.1.98]
  HDAC4 (105502899): histone deacetylase 4 [K11406; EC 3.5.1.98]
  HDAC5 (105510360): histone deacetylase 5 isoform X1 [K11406; EC 3.5.1.98]
  HDAC6 (105515009): histone deacetylase 6 isoform X1 [K11407; EC 3.5.1.98]
  HDAC7 (105507673): histone deacetylase 7 [K11408; EC 3.5.1.98]
  HDAC9 (105513307): histone deacetylase 9 isoform X1 [K11409; EC 3.5.1.98]
  HDAC11 (105517896): histone deacetylase 11 isoform X1 [K11418; EC 3.5.1.98]
  SLC29A3 (105501592): solute carrier family 29 (equilibrative nucleoside transporter), member 1/2/3 [K15014]
  SLC29A2 (105512124): solute carrier family 29 (equilibrative nucleoside transporter), member 1/2/3 [K15014]
  SLC29A1 (105524883): solute carrier family 29 (equilibrative nucleoside transporter), member 1/2/3 [K15014]
  PPP1R1B (105503126): protein phosphatase 1 regulatory subunit 1B [K15494]
  PDYN (105512771): proenkephalin B (prodynorphin) [K15840]
  PKIA (105508298): cAMP-dependent protein kinase inhibitor alpha [K15985]
  SHC2 (105527663): SHC-transforming protein 2 [K17447]
  SHC3 (105516026): SHC-transforming protein 3 [K17448]
  SHC4 (105502189): SHC-transforming protein 4 [K17449]
  HDAC10 (105511986): histone deacetylase 10 isoform X1 [K18671; EC 3.5.1.98]

This pathway is Alcoholism - Colobus angolensis palliatus (Angola colobus).
KEGG pathway cang05034
Class: Human Diseases > Substance dependence
